Organism: Metarhizium anisopliae BRIP 53293. Proteins placed by automatic annotation (unreviewed entries).

Sub-pathway: D-ribose 5-phosphate from beta-D-ribopyranose
Step 2 of 2: ribokinase (EC 2.7.1.15). Genes: H634G_04496 (A0A0D9P1U9)
  D-ribose + ATP = D-ribose 5-phosphate + ADP + H(+) [RHEA:13697]

Pathway: D-ribose degradation (carbohydrate metabolism) in Metarhizium anisopliae BRIP 53293.
